N-acetylneuraminate metabolism in Aquicoccus porphyridii

Class: Amino-sugar metabolism. Proteins placed by automatic annotation (unreviewed entries).

Member: N-acylneuraminate cytidylyltransferase (EC 2.7.7.43). Genes: FLO80_16005 (A0A5A9Z5C9)
  an N-acylneuraminate + CTP = a CMP-N-acyl-beta-neuraminate + diphosphate [RHEA:11344]
